EMBL GEMs Sphingobium czechense LL01: Sulfur metabolism
Organism: Sphingobium czechense LL01
5 reactions and 5 genes.
The model file names no subsystems; reactions are grouped by the subsystem or pathway that their identifiers have in BiGG, VMH, KEGG or MetaCyc, so a group may be only a fragment of its pathway.

reaction | equation | compartment | EC | gene rule | PMID
Adenosine 5'-phosphosulfate reductase; | Adenosine 5'-phosphosulfate + Reduced thioredoxin → AMP + 2 H+ + Sulfite + Oxidized thioredoxin | cytosol | 1.8.4.10 | WP_066603319.1 | -
Sulfite reductase (NADPH2) | 5 H+ + 3 NADPH + Sulfite → 3 H2O + Hydrogen sulfide + 3 NADP+ | cytosol | 1.8.1.2 | WP_066603314.1 and WP_082679133.1 | -
FMNH2 dependent monooxygenase | Reduced FMN + O2 + Taurine → Aminoacetaldehyde + FMN + H+ + H2O + Sulfite | cytosol | - | WP_066607816.1 | -
Aminoacetaldehyde oxidation | Aminoacetaldehyde + H2O + NAD+ → Glycine + 2 H+ + NADH | cytosol | - | WP_066599018.1 | -
Metanesulfonate reductase  NADPH2 | 3 H2O + 3 NADP+ + Methanethiol ⇌ 4 H+ + Methanesulfonate + 3 NADPH | cytosol | 1.8.2.2 | - | -